EMBL GEMs Bacteroides ihuae Marseille P2824: Galactose metabolism
Organism: Bacteroides ihuae Marseille P2824
3 reactions and 1 gene.
The model file names no subsystems; reactions are grouped by the subsystem or pathway that their identifiers have in BiGG, VMH, KEGG or MetaCyc, so a group may be only a fragment of its pathway.

reaction | equation | compartment | EC | gene rule | PMID
GALT: Galactose 1 phosphate uridylyltransferase | Alpha-D-Galactose 1-phosphate + H+ + UTP ⇌ Diphosphate + UDPgalactose | cytosol | 2.7.7.64 | - | -
GLCAASE3: Beta-glucuronidase (tryptophanyl) | H2O + Tryptophanyl-beta-D-glucuronide → D-Glucuronate + H+ + L-Tryptophan | cytosol | - | WP_071146290.1 | -
GLCURT: Glucuronosyltransferase (tryptophanyl) | L-Tryptophan + UDP-D-glucuronate ⇌ UDP + Tryptophanyl-beta-D-glucuronide | cytosol | - | - | -